# Fluorobenzoate degradation - Thalassobellus suaedae
KEGG pathway tsx00364
Organism: Thalassobellus suaedae (Prokaryotes > Bacteria > Bacteroidota > Thalassobellus)
Projected from a reference pathway through KEGG orthologs, so not all of it need apply to this organism.
Only part of this genome's gene assignments is listed here.
Class: Metabolism > Xenobiotics biodegradation and metabolism

Reactions
- 5-Fluoromuconolactone => 2-Maleylacetate. 5-Fluoromuconolactone + H2O <=> 2-Maleylacetate + Hydrofluoric acid (R08120, EC 3.1.1.45). Catalysed by carboxymethylenebutenolidase: RHP49_03950.
- 4-Fluoromuconolactone => 2-Maleylacetate. 4-Fluoromuconolactone + H2O <=> 2-Maleylacetate + Hydrofluoric acid (R08121, EC 3.1.1.45). Catalysed by carboxymethylenebutenolidase: RHP49_03950.
